Organism: Mus musculus (translated from human by orthology)
Evidence: text mining, prediction, high-throughput screens or automatic expansion of pathway diagrams; not curated as such by hand

Text-mined or predicted regulation:
Transcription factors without a cited paper, each regulates transcription of [this gene product]: Cebpa, Ctcf, Egr1, Hnf4a, Sox2, Stat1 [PAZAR, DoRothEA confidence D]; Fos [HOCOMOCO, PAZAR, DoRothEA confidence C]; Hsf1 [HOCOMOCO, ReMap, DoRothEA confidence C]; Mbd1 [ReMap, DoRothEA confidence D]

Target: Engase
Identifier: Q8BX80
Protein name: Cytosolic endo-beta-N-acetylglucosaminidase